Organism: Parvimonas micra. Proteins placed by automatic annotation (unreviewed entries).

Sub-pathway: NAD(+) from deamido-NAD(+) (ammonia route)
Step 1 of 1: NAD(+) synthase (EC 6.3.1.5). Genes: nadE (NW74_02225, A0A0B4S073)
  deamido-NAD(+) + NH4(+) + ATP = AMP + diphosphate + NAD(+) + H(+) [RHEA:21188]

Sub-pathway: nicotinate D-ribonucleotide from nicotinate
Step 1 of 1: nicotinate phosphoribosyltransferase (EC 6.3.4.21). Genes: NW74_06250 (A0A0B4S352)
  5-phospho-alpha-D-ribose 1-diphosphate + nicotinate + ATP + H2O = nicotinate beta-D-ribonucleotide + ADP + phosphate + diphosphate [RHEA:36163]

Pathway: NAD(+) biosynthesis (cofactor biosynthesis) in Parvimonas micra.
